# Bahd1
Organism: Mus musculus (translated from human by orthology)
Evidence: text mining, prediction, high-throughput screens or automatic expansion of pathway diagrams; not curated as such by hand
Identifier: Z4YJL0

Text-mined or predicted regulation:
- Transcription factors without a cited paper, each regulates transcription of Bahd1: Cebpa, Ctcf, Fos, Hnf4a, Sox2, Stat1, Tfap2c [PAZAR, DoRothEA confidence D]; E2f6 [HOCOMOCO, ReMap, DoRothEA confidence C]; Egr1 [PAZAR, ReMap, DoRothEA confidence B]; Neurod1, Prdm14 [ReMap, DoRothEA confidence D]